L-threonine degradation via propanoate pathway in Melaminivora suipulveris

Class: Amino-acid degradation. Proteins placed by automatic annotation (unreviewed entries).

Sub-pathway: propanoate from L-threonine
Step 1 of 4: threonine ammonia-lyase (EC 4.3.1.19); L-serine ammonia-lyase (EC 4.3.1.17). Genes: C6568_09390 (A0A2R3QCG2)
  L-threonine = 2-oxobutanoate + NH4(+) [RHEA:22108]
  L-serine = pyruvate + NH4(+) [RHEA:19169]
